DTMP biosynthesis via salvage pathway in Kumtagia ephedrae

Class: Pyrimidine metabolism. Proteins placed by automatic annotation (unreviewed entries).

Sub-pathway: dTMP from thymine
Step 1 of 2: thymidine phosphorylase (EC 2.4.2.4); pyrimidine-nucleoside phosphorylase (EC 2.4.2.2). Genes: deoA (C7I84_22805, A0A2P7RZN6)
  thymidine + phosphate = 2-deoxy-alpha-D-ribose 1-phosphate + thymine [RHEA:16037]
